Pathway: Glycerolipid metabolism - Bradyrhizobium guangdongense
KEGG pathway bgq00561
Organism: Bradyrhizobium guangdongense (Prokaryotes > Bacteria > Alphaproteobacteria > Bradyrhizobium)
Projected from a reference pathway through KEGG orthologs, so not all of it need apply to this organism.
Class: Metabolism > Lipid metabolism

Reactions:
1-Acyl-sn-glycerol 3-phosphate => Phosphatidate. Phosphatidate + CoA <=> 1-Acyl-sn-glycerol 3-phosphate + Acyl-CoA (R02241, EC 2.3.1.51). Catalysed by 1-acyl-sn-glycerol-3-phosphate acyltransferase: X265_32995.
1,2-Diacyl-sn-glycerol => Triacylglycerol. Triacylglycerol + CoA <=> 1,2-Diacyl-sn-glycerol + Acyl-CoA (R02251, EC 2.3.1.20). Catalysed by wax synthase / diacylglycerol O-acyltransferase: X265_26560.
Glycerol => sn-Glycerol 3-phosphate. ATP + Glycerol <=> ADP + sn-Glycerol 3-phosphate (R00847, EC 2.7.1.30). Catalysed by glycerol kinase: glpK (X265_06485).
Acyl phosphate + sn-Glycerol 3-phosphate => 1-Acyl-sn-glycerol 3-phosphate. Acyl phosphate + sn-Glycerol 3-phosphate <=> 1-Acyl-sn-glycerol 3-phosphate + Orthophosphate (R12241, EC 2.3.1.275). Catalysed by acyl phosphate:glycerol-3-phosphate acyltransferase: X265_04100, X265_21820.
1,2-Diacyl-sn-glycerol => Phosphatidate. ATP + 1,2-Diacyl-sn-glycerol <=> ADP + Phosphatidate (R02240, EC 2.7.1.107). Catalysed by diacylglycerol kinase (ATP): X265_24420.
1,2-Diacyl-sn-glycerol => 1,2-Diacyl-3-alpha-D-glucosyl-sn-glycerol. UDP-glucose + 1,2-Diacyl-sn-glycerol <=> UDP + 1,2-Diacyl-3-alpha-D-glucosyl-sn-glycerol (R10850, EC 2.4.1.337). Catalysed by 1,2-diacylglycerol 3-alpha-glucosyltransferase/glucuronosyltransferase: X265_10035, X265_14185.
D-Glyceraldehyde <=> D-Glycerate. D-Glyceraldehyde + NAD+ + H2O <=> D-Glycerate + NADH + H+ (R01752, EC 1.2.1.3). Catalysed by aldehyde dehydrogenase (NAD+): X265_24445, X265_26795, X265_11010, X265_32265.
D-Glycerate => 2-Phospho-D-glycerate. D-Glycerate + ATP <=> 2-Phospho-D-glycerate + ADP (R08572, EC 2.7.1.165). Catalysed by glycerate 2-kinase: X265_06405, X265_38095.
Acyl-[acyl-carrier protein] => Acyl phosphate. Acyl-[acyl-carrier protein] + Orthophosphate <=> Acyl phosphate + Acyl-carrier protein (R12240, EC 2.3.1.274). Catalysed by phosphate acyltransferase: X265_21475.
